CDP-diacylglycerol biosynthesis in Ancylomarina longa

Class: Phospholipid metabolism. Proteins placed by automatic annotation (unreviewed entries).

Sub-pathway: CDP-diacylglycerol from sn-glycerol 3-phosphate
Step 3 of 3: phosphatidate cytidylyltransferase (EC 2.7.7.41). Genes: DLK05_04115 (A0A434AXY1)
  a 1,2-diacyl-sn-glycero-3-phosphate + CTP + H(+) = a CDP-1,2-diacyl-sn-glycerol + diphosphate [RHEA:16229]
